# Cell wall organisation > cutin and suberin > cuticular lipid formation > alkane-forming pathway > CER1-CER3 alkane-forming complex > electron supply module

Organism: Chlamydomonas reinhardtii
Source: MapMan bin assignment (PLAZA 5.0)

Cell wall organisation > cutin and suberin > cuticular lipid formation > alkane-forming pathway > CER1-CER3 alkane-forming complex > electron supply module > NADH:cytochrome-b5 reductase (CBR) (1):
CHLRE_03g145547v5

Cell wall organisation > cutin and suberin > cuticular lipid formation > alkane-forming pathway > CER1-CER3 alkane-forming complex > electron supply module > electron shuttle hemoprotein (Cyt-b5) (1):
- CHLRE_16g659350v5 (uncharacterized protein)

Identifier: 21.9.1.7.1.3
Parent bin: Cell wall organisation > cutin and suberin > cuticular lipid formation > alkane-forming pathway > CER1-CER3 alkane-forming complex
Child terms with annotated genes: Cell wall organisation > cutin and suberin > cuticular lipid formation > alkane-forming pathway > CER1-CER3 alkane-forming complex > electron supply module > NADH:cytochrome-b5 reductase (CBR) (1); Cell wall organisation > cutin and suberin > cuticular lipid formation > alkane-forming pathway > CER1-CER3 alkane-forming complex > electron supply module > electron shuttle hemoprotein (Cyt-b5) (1)
